L-histidine degradation into L-glutamate in Anoxybacter fermentans

Class: Amino-acid degradation. Proteins placed by automatic annotation (unreviewed entries).

Sub-pathway: N-formimidoyl-L-glutamate from L-histidine
Step 1 of 3: histidine ammonia-lyase (EC 4.3.1.3). Genes: hutH (BBF96_15230, A0A3S9T224)
  L-histidine = trans-urocanate + NH4(+) [RHEA:21232]
Step 2 of 3: urocanate hydratase (EC 4.2.1.49). Genes: hutU (BBF96_15235, A0A3S9T234)
  4-imidazolone-5-propanoate = trans-urocanate + H2O [RHEA:13101]
Step 3 of 3: imidazolonepropionase (EC 3.5.2.7). Genes: hutI (BBF96_15245, A0A3S9T222)
  4-imidazolone-5-propanoate + H2O = N-formimidoyl-L-glutamate [RHEA:23660]

Not placed at a step:
Other members. Genes: BBF96_15240 (A0A3Q9HUE3)
